Vancomycin resistance - Streptomyces griseorubiginosus
KEGG pathway sge01502
Organism: Streptomyces griseorubiginosus (Prokaryotes > Bacteria > Actinomycetota > Streptomyces)
Genes are placed on KEGG's reference pathway by orthology. The organism may not use every step.
Class: Human Diseases > Drug resistance: antimicrobial

Interactions and regulation (reference wiring, genes placed by orthology):
- Vancomycin is linked to baeS_3 (relation type not given).
- baeS_3 activates czcR by phosphorylation.
- czcR induces expression of ddpX.

Genes:
- baeS_3 (DWG14_06772): Signal transduction histidine-protein kinase BaeS [K18351; EC 2.7.13.3]
- czcR (DWG14_06771): Transcriptional activator protein CzcR [K18352]
- ddpX (DWG14_00988): D-alanyl-D-alanine dipeptidase [K08641; EC 3.4.13.22]
- ddl (DWG14_02497): D-alanine--D-alanine ligase [K01921; EC 6.3.2.4]
- alr (DWG14_03395): Alanine racemase [K01775; EC 5.1.1.1]
- murF (DWG14_06245): UDP-N-acetylmuramoyl-tripeptide--D-alanyl-D-alanine ligase [K01929; EC 6.3.2.10]
- mraY (DWG14_06246): Phospho-N-acetylmuramoyl-pentapeptide-transferase [K01000; EC 2.7.8.13]
- murG (DWG14_06249): UDP-N-acetylglucosamine--N-acetylmuramyl-(pentapeptide) pyrophosphoryl-undecaprenol N-acetylglucosamine transferase [K02563; EC 2.4.1.227]
- DWG14_05111: hypothetical protein [K18353]
- DWG14_06067: hypothetical protein [K18353]
